Asparagine biosynthesis in Desulfoluna limicola ASN36

Genome GCF_021654575.1 (Thermodesulfobacteriota); 1 of 2 orthologous groups present.

- AsnB, Asparagine synthetase B (glutamine-hydrolyzing) (COG0367; EC 6.3.5.4): L6434_RS01465 (WP_236890965.1, 590 aa)
Not found in this genome: AsnA (COG2502)
